RNA biosynthesis > RNA polymerase II-dependent transcription > transcription initiation > TFIIh basal transcription factor complex > CAK kinase module > cyclin-dependent kinase component
Sequoiadendron giganteum, MapMan bin assignment (PLAZA 5.0)

Identifier: 15.3.3.5.2.2
Parent bin: RNA biosynthesis > RNA polymerase II-dependent transcription > transcription initiation > TFIIh basal transcription factor complex > CAK kinase module

Genes assigned to this bin (1):
- SEGI_05841
